Flp/Tad pili in Caldithrix abyssi DSM 13497 LF13

Genome GCF_001886815.1 (Other_Bacteria); 1 of 12 orthologous groups present.

- TadD, Flp/Tad pilus assembly pilotin TadD, contains TPR repeats (COG5010): Cabys_RS04620 (WP_006928992.1, 469 aa), Cabys_RS06055 (WP_006929318.1, 256 aa), Cabys_RS06310 (WP_006929395.1, 496 aa), Cabys_RS09710 (WP_169313659.1, 377 aa)
Not found in this genome: CpaA (COG4960), CpaB (COG3745), CpaC (COG4964), CpaE (COG4963), CpaF (COG4962), Flp (COG3847), RcpB (COG6008), TadB (COG4965), TadC (COG2064), TadE (COG4961), TadF (COG6007)
